Homologous recombination - Polynucleobacter asymbioticus
KEGG pathway pnu03440
Organism: Polynucleobacter asymbioticus (Prokaryotes > Bacteria > Betaproteobacteria > Polynucleobacter)
Derived from the reference map by orthology, which does not show that the pathway is active here.
Class: Genetic Information Processing > Replication and repair

Homologous recombination (HR) is essential for the accurate repair of DNA double-strand breaks (DSBs), potentially lethal lesions. HR takes place in the late S-G2 phase of the cell cycle and involves the generation of a single-stranded region of DNA, followed by strand invasion, formation of a Holliday junction, DNA synthesis using the intact strand as a template, branch migration and resolution. It is investigated that RecA/Rad51 family proteins play a central role. The breast cancer susceptibility protein Brca2 and the RecQ helicase BLM (Bloom syndrome mutated) are tumor suppressors that maintain genome integrity, at least in part, through HR.

## Genes
- Pnuc_1055: 3' exoribonuclease [K00962; EC 2.7.7.8]
- Pnuc_1878: crossover junction endodeoxyribonuclease RuvC [K01159; EC 3.1.21.10]
- Pnuc_0424: replicative DNA helicase [K02314; EC 5.6.2.3]
- Pnuc_1699: DNA primase [K02316; EC 2.7.7.101]
- Pnuc_1711: DNA polymerase I [K02335; EC 2.7.7.7]
- Pnuc_0606: DNA polymerase III, alpha subunit [K02337; EC 2.7.7.7]
- Pnuc_0002: DNA polymerase III, beta subunit [K02338; EC 2.7.7.7]
- Pnuc_0624: DNA polymerase III chi subunit, HolC [K02339; EC 2.7.7.7]
- Pnuc_0234: DNA polymerase III, delta subunit [K02340; EC 2.7.7.7]
- Pnuc_0965: DNA polymerase III, delta prime subunit [K02341; EC 2.7.7.7]
- Pnuc_0536: Exonuclease, RNase T and DNA polymerase III [K02342; EC 2.7.7.7]
- Pnuc_1027: DNA polymerase III, epsilon subunit [K02342; EC 2.7.7.7]
- Pnuc_1647: DNA polymerase III, epsilon subunit [K02342; EC 2.7.7.7]
- Pnuc_0700: DNA polymerase III, subunits gamma and tau [K02343; EC 2.7.7.7]
- Pnuc_0421: primosomal replication protein N [K02686]
- Pnuc_1903: single-strand DNA-binding protein [K03111]
- Pnuc_2081: DNA topoisomerase III [K03169; EC 5.6.2.1]
- Pnuc_1879: holliday junction DNA helicase RuvA [K03550]
- Pnuc_1880: holliday junction DNA helicase RuvB [K03551; EC 5.6.2.4]
- Pnuc_1833: recombination protein RecA [K03553]
- Pnuc_1832: regulatory protein [K03565]
- Pnuc_0408: DNA repair protein RecO (recombination protein O) [K03584]
- Pnuc_1774: DNA repair protein RecN (Recombination protein N) [K03631]
- Pnuc_0695: ATP-dependent DNA helicase RecQ [K03654; EC 5.6.2.4]
- Pnuc_1787: ATP-dependent DNA helicase RecG [K03655; EC 5.6.2.4]
- Pnuc_1715: ATP-dependent DNA helicase UvrD/PcrA/SRS2 [K03657; EC 5.6.2.4]
- Pnuc_0029: primosomal protein N' (replication factor Y) (superfamily II helicase) [K04066; EC 5.6.2.4]
- Pnuc_0702: recombination protein RecR [K06187]
- Pnuc_1470: single-stranded-DNA-specific exonuclease [K07462; EC 3.1.-.-]
- Pnuc_1305: ATP-dependent helicase/nuclease subunit A [K16898; EC 5.6.2.4, 3.1.-.-]
- Pnuc_1306: ATP-dependent helicase/nuclease subunit B [K16899; EC 5.6.2.4, 3.1.-.-]
